Pathway: Toluene degradation - Acinetobacter haemolyticus
KEGG pathway ahl00623
Organism: Acinetobacter haemolyticus (Prokaryotes > Bacteria > other Gammaproteobacteria > Acinetobacter)
Derived from the reference map by orthology, which does not show that the pathway is active here.
Class: Metabolism > Xenobiotics biodegradation and metabolism

## Reactions
* 3-Chloro-2-methyldienelactone => 3-Chloro-2-methylmaleylacetate. 3-Chloro-2-methyldienelactone + H2O <=> 3-Chloro-2-methylmaleylacetate (R09220, EC 3.1.1.45). Catalysed by carboxymethylenebutenolidase: AHTJS_06595.
* 2-Chloro-5-methyl-cis-dienelactone => 2-Chloro-5-methylmaleylacetate. 2-Chloro-5-methyl-cis-dienelactone + H2O <=> 2-Chloro-5-methylmaleylacetate (R09222, EC 3.1.1.45). Catalysed by carboxymethylenebutenolidase: AHTJS_06595.
